Coenzyme metabolism > chlorophyll metabolism > chlorophyll biosynthesis > magnesium-chelatase complex > component CHLI
Triticum aestivum, MapMan bin assignment (PLAZA 5.0)

Identifier: 7.13.1.1.3
Parent bin: Coenzyme metabolism > chlorophyll metabolism > chlorophyll biosynthesis > magnesium-chelatase complex

Genes assigned to this bin (3):
- LOC123149231 (magnesium-chelatase subunit ChlI, chloroplastic)
- LOC123156871 (magnesium-chelatase subunit ChlI, chloroplastic)
- LOC123164936 (magnesium-chelatase subunit ChlI, chloroplastic)
